O-Antigen nucleotide sugar biosynthesis - Camponotus floridanus (Florida carpenter ant)
KEGG pathway cfo00541
Organism: Camponotus floridanus (Florida carpenter ant) (Eukaryotes > Animals > Insects > Hymenoptera)
The steps and any description are KEGG's general ones. This genome's genes are matched to them by orthology.
Class: Metabolism > Glycan biosynthesis and metabolism

[GDP-L-Fuc biosynthesis, GDP-Man => GDP-L-Fuc (module M01016, complete in this genome)]
1. GDP-mannose => GDP-4-dehydro-6-deoxy-D-mannose. GDP-mannose <=> GDP-4-dehydro-6-deoxy-D-mannose + H2O (R00888, EC 4.2.1.47). Catalysed by GDPmannose 4,6-dehydratase: Gmd (105250296).
2. GDP-4-dehydro-6-deoxy-D-mannose => GDP-L-fucose. GDP-L-fucose + NADP+ <=> GDP-4-dehydro-6-deoxy-D-mannose + NADPH + H+ (R05692, EC 1.1.1.271). Catalysed by GDP-L-fucose synthase: Gmer (105254172).

[Further reactions]
* UDP-glucose => UDP-glucuronate. UDP-glucose + H2O + 2 NAD+ <=> UDP-glucuronate + 2 NADH + 2 H+ (R00286, EC 1.1.1.22). Catalysed by UDPglucose 6-dehydrogenase: sgl (105256067).
* N-Acetylneuraminate 9-phosphate => N-Acetylneuraminate. N-Acetylneuraminate 9-phosphate + H2O <=> N-Acetylneuraminate + Orthophosphate (R01805, EC 3.1.3.29). Catalysed by N-acylneuraminate-9-phosphatase: 105257744.
* D-Mannose 1-phosphate <=> GDP-mannose. GTP + D-Mannose 1-phosphate <=> Diphosphate + GDP-mannose (R00885, EC 2.7.7.13). Catalysed by mannose-1-phosphate guanylyltransferase: Gmppa (105256058), Gmppb (105256587).
* Ferricytochrome b5 => Ferrocytochrome b5. NADH + 2 Ferricytochrome b5 <=> NAD+ + 2 Ferrocytochrome b5 + H+ (R00100, EC 1.6.2.2). Catalysed by cytochrome-b5 reductase: 105251381, 105251948, 105254205.
* N-Acetylneuraminate => N-Acetyl-D-mannosamine. N-Acetylneuraminate <=> N-Acetyl-D-mannosamine + Pyruvate (R01811, EC 4.1.3.3). Catalysed by N-acetylneuraminate lyase: 105253017.
* D-Glucose 1-phosphate <=> UDP-glucose. UTP + D-Glucose 1-phosphate <=> Diphosphate + UDP-glucose (R00289, EC 2.7.7.9). Catalysed by UTP--glucose-1-phosphate uridylyltransferase: UGP (105258261).
* N-Acetyl-alpha-D-glucosamine 1-phosphate => UDP-N-acetyl-alpha-D-glucosamine. UTP + N-Acetyl-alpha-D-glucosamine 1-phosphate <=> Diphosphate + UDP-N-acetyl-alpha-D-glucosamine (R00416, EC 2.7.7.23). Catalysed by UDP-N-acetylglucosamine/UDP-N-acetylgalactosamine diphosphorylase: mmy (105256980).

[Modules complete in this genome]
* GDP-L-Fuc biosynthesis, GDP-Man => GDP-L-Fuc (M01016)
